# Lipid metabolism > glycerolipid biosynthesis > triacylglycerol > acyl-CoA:diacylglycerol acyltransferase activities > acyl-CoA:diacylglycerol acyltransferase (DGAT2)

Organism: Aquilegia oxysepala
Source: MapMan bin assignment (PLAZA 5.0)

Genes assigned to this bin (1):
- Aqoxy5G00953

Identifier: 5.2.3.1.2
Parent bin: Lipid metabolism > glycerolipid biosynthesis > triacylglycerol > acyl-CoA:diacylglycerol acyltransferase activities
